Organism: Kalanchoe fedtschenkoi
Source: KfedtschenkoiCyc enzyme list, placed on PMN pathways by enzyme name (computationally predicted pathway/genome database)

Reactions in order:
1. ATP + D-myo-inositol 1,3,4,5,6-pentakisphosphate => ADP + phytate + H+ (EC 2.7.1.158)
   enzyme: inositol-1,3,4,5,6-pentakisphosphate 2-kinase, encoded by Kaladp0030s0121, Kaladp0996s0001, Kaladp0095s0137, Kaladp0066s0052, Kaladp0032s0237, Kaladp0048s0647
2. ATP + phytate => ADP + 1D-myoinositol 5-diphosphate 1,2,3,4,6-pentakisphosphate (EC 2.7.4.21)
   enzyme: inositol hexakisphosphate kinase, encoded by Kaladp0015s0015
3. 1D-myoinositol 5-diphosphate 1,2,3,4,6-pentakisphosphate + ATP => 3,5-bisdiphosphoinositol-1D-myo-inositol 2,3,4,6-tetrakisphosphate + ADP (EC 2.7.4.24)
   no enzyme is linked to this step in the database
4. ATP + phytate => ADP + 1D-myo-inositol 1-diphosphate 2,3,4,5,6-pentakisphosphate (EC 2.7.4.24)
   enzyme: inositol hexakisphosphate 1-kinase, encoded by Kaladp0015s0015
   follows step 1
5. 1D-myo-inositol 1-diphosphate 2,3,4,5,6-pentakisphosphate + ATP => 1D-myo-inositol 1,5-bis(diphosphate) 2,3,4,6-tetrakisphosphate + ADP (EC 2.7.4.21, 2.7.4.24)
   enzyme: 1-diphosphoinositol pentakisphosphate 5-kinase, encoded by Kaladp0015s0015
6. ATP + phytate + H+ => ADP + 1D-myo-inositol 3-diphosphate 1,2,4,5,6-pentakisphosphate (EC 2.7.4)
   no enzyme is linked to this step in the database
   follows step 1
7. 1D-myo-inositol 3-diphosphate 1,2,4,5,6-pentakisphosphate + ATP => 3,5-bisdiphosphoinositol-1D-myo-inositol 2,3,4,6-tetrakisphosphate + ADP + H+ (EC 2.7.4.24)
   no enzyme is linked to this step in the database
8. 1D-myoinositol 5-diphosphate 1,2,3,4,6-pentakisphosphate + ATP => 1D-myo-inositol 1,5-bis(diphosphate) 2,3,4,6-tetrakisphosphate + ADP (EC 2.7.4.24)
   enzyme: 5-diphosphoinositol-pentakisphosphate 1-kinase, encoded by Kaladp0015s0015
   follows step 2
9. ATP + D-myo-inositol 1,3,4,5,6-pentakisphosphate => a diphospho-1D-myo-inositol tetrakisphosphate + ADP (EC 2.7.1)
   no enzyme is linked to this step in the database

Genes (7): Kaladp0030s0121, Kaladp0996s0001, Kaladp0095s0137, Kaladp0066s0052, Kaladp0032s0237, Kaladp0048s0647, Kaladp0015s0015

Pathway name: inositol diphosphates biosynthesis

Identifier: PWY-6369
Synonyms: diphosphorylated inositol polyphosphates biosynthesis; inositol pyrophosphates biosynthesis
Pathway class: Cyclitol Biosynthesis
Evidence in the reference record: computational

Summary (from the reference record of this pathway):
In the early 1990s, two groups working independently discovered a novel subgroup of the inositol phosphate signaling family in which diphosphate groups are added to D-myo-inositol 1,3,4,5,6-pentakisphosphate and 1D-myo-inositol 1,2,3,4,5,6-hexakisphosphate [PMID 8440693, 8382679], forming compounds that are now known as "inositol pyrophosphates" or "diphosphoinositol polyphosphates" [PMID 16429326]. These molecules have been reported to be involved in the regulation of vesicle trafficking [PMID 12391334], transcription [PMID 12828642], chemotaxis [PMID 13678580], telomere maintenance [PMID 15561716, 15665079], apoptosis [PMID 15533939, 11337497], and DNA repair [PMID 11851397], and to mediate environmental stress responses [PMID 11956213, 15316027, 15342793, 15936174].

The concentration of the molecules appear to be tightly regulated with an extremely rapid turnover [PMID 19326391]. By inhibiting the enzymes that remove the pyrophosphate groups (encoded by NUDT3, NUDT4, NUDT10 and NUDT11) it was possible to calculate that their cellular pools were normally turning over at least 10 times every 40 min [PMID 8343137].

The pathway that leads to the biosynthesis of inositol pyrophosphates has been illucidated. Two main classes of enzymes are involved in yeast and mammals: 5-kinases (encoded in mammals by IP6K1, IP6K2 and IP6K3, and in yeast by KcsI) [PMID 10574768, 11502751] and 1/3 kinases (encoded in mammals by PPIP5K1 and PPIP5K2 and in yeast by Vip1) [PMID 17412958, 18981179].

All of these enzymes can phosphorylate 1D-myo-inositol 1,2,3,4,5,6-hexakisphosphate, generating either 1D-myoinositol 5-diphosphate 1,2,3,4,6-pentakisphosphate (in the case of IP6K) or a mixture of 1D-myo-inositol 1-diphosphate 2,3,4,5,6-pentakisphosphate and 1D-myo-inositol 3-diphosphate 1,2,4,5,6-pentakisphosphate (in the case of PPIP5K). These compounds, which contain a single pyrophosphate, are also known simply as InsP7. In addition, each enzyme class can continue to phosphorylate the product of the other enzyme class, resulting in a mixture of 1D-myo-inositol 1,5-bis(diphosphate) 2,3,4,6-tetrakisphosphate and 3,5-bisdiphosphoinositol-1D-myo-inositol 2,3,4,6-tetrakisphosphate, also known as InsP8 [PMID 18981179].

Another inositol pyrophosphate that is found in cells is a diphospho-1D-myo-inositol tetrakisphosphate, whose exact stereomeric structure has not been defined yet. This compound is synthesized from D-myo-inositol 1,3,4,5,6-pentakisphosphate by the three IP6K [PMID 10827188], as well as the inositol 1,3,4,6-tetrakisphosphate 5-kinase (IPMK) [PMID 11226235].
